Ribosome 50S subunit in Palaeococcus pacificus DY20341

Genome GCF_000725425.1 (Euryarchaeota); 18 of 33 orthologous groups present.

- RplA, Ribosomal protein L1 (COG0081): PAP_RS02235 (WP_048164491.1, 216 aa)
- RplB, Ribosomal protein L2 (COG0090): PAP_RS01720 (WP_048164330.1, 239 aa)
- RplC, Ribosomal protein L3 (COG0087): PAP_RS01705 (WP_048164325.1, 345 aa)
- RplD, Ribosomal protein L4 (COG0088): PAP_RS01710 (WP_048164327.1, 255 aa)
- RplE, Ribosomal protein L5 (COG0094): PAP_RS01775 (WP_048164350.1, 181 aa)
- RplF, Ribosomal protein L6P/L9E (COG0097): PAP_RS01790 (WP_048164357.1, 184 aa)
- RplJ, Ribosomal protein L10 (COG0244): PAP_RS02240 (WP_048164492.1, 339 aa)
- RplK, Ribosomal protein L11 (COG0080): PAP_RS02230 (WP_048164489.1, 163 aa)
- RplM, Ribosomal protein L13 (COG0102): PAP_RS01905 (WP_048164389.1, 142 aa)
- RplN, Ribosomal protein L14 (COG0093): PAP_RS01760 (WP_048164345.1, 141 aa)
- RplO, Ribosomal protein L15 (COG0200): PAP_RS01820 (WP_048164367.1, 147 aa)
- RplP, Ribosomal protein L16/L10AE (COG0197): PAP_RS01530 (WP_048164275.1, 180 aa)
- RplR, Ribosomal protein L18 (COG0256): PAP_RS01805 (WP_048164361.1, 198 aa)
- RplV, Ribosomal protein L22 (COG0091): PAP_RS01730 (WP_048164333.1, 154 aa)
- RplW, Ribosomal protein L23 (COG0089): PAP_RS01715 (WP_048164329.1, 86 aa)
- RplX, Ribosomal protein L24 (COG0198): PAP_RS01765 (WP_048164346.1, 120 aa)
- RpmC, Ribosomal protein L29 (COG0255): PAP_RS01740 (WP_048164337.1, 66 aa)
- RpmD, Ribosomal protein L30/L7E (COG1841): PAP_RS01815 (WP_048164365.1, 154 aa)
Not found in this genome: RplI (COG0359), RplL (COG0222), RplQ (COG0203), RplS (COG0335), RplT (COG0292), RplU (COG0261), RplY (COG1825), RpmA (COG0211), RpmB (COG0227), RpmE (COG0254), RpmF (COG0333), RpmG (COG0267), RpmH (COG0230), RpmI (COG0291), RpmJ (COG0257)
